Anthocyanin biosynthesis (delphinidin 3-O-glucoside)

Organism: Olea europaea var. sylvestris
Source: Plant Reactome R-OES-1119514; GO: anthocyanin-containing compound metabolic process (GO:0046283)

Inferred computationally, by protein orthology, from the curated rice pathway; names of forms and residue numbers follow that pathway's proteins.

Part of: Secondary metabolism

Steps:

Step 1: leucodelphinidin+O2+alpha-ketoglutarate->delphinidin+H2O+CO2+succinate
Equation: leucodelphinidin + O2 + 2OG -> delphinidin + H2O + CO2 + SUCCA
Takes place in: cytosol
Catalysed by: OE9A081102, dioxygenase activity
Where:
  leucodelphinidin = flavan-3,3',4,4',5,5',7-heptol
  2OG = 2-oxoglutarate(2-)
  SUCCA = succinate(2-)

Members (1): OE9A081102